KBase model GCF_000316685.1: Streptomycin biosynthesis
Organism: Synechococcus sp. PCC 6312
5 reactions and 7 genes.
The model file names no subsystems; reactions are grouped by the subsystem or pathway that their identifiers have in BiGG, VMH, KEGG or MetaCyc, so a group may be only a fragment of its pathway.

reaction | equation | compartment | EC | gene rule | PMID
dTTP:alpha-D-glucose-1-phosphate thymidylyltransferase | Glucose-1-phosphate + TTP ⇌ PPi + dTDPglucose | cytosol | 2.7.7.24 | SYN6312_RS02460 | -
dTDPglucose 4,6-hydro-lyase | dTDPglucose → H2O + dTDP-4-oxo-6-deoxy-D-glucose | cytosol | 4.2.1.46 | SYN6312_RS03615 and SYN6312_RS02455 | -
dTDP-4-dehydro-6-deoxy-D-glucose 3,5-epimerase | dTDP-4-oxo-6-deoxy-D-glucose ⇌ dTDP-4-oxo-L-rhamnose | cytosol | 5.1.3.13 | SYN6312_RS02465 | -
dTDP-6-deoxy-L-mannose:NADP+ 4-oxidoreductase | NADP + dTDP-rhamnose ⇌ NADPH + H+ + dTDP-4-oxo-L-rhamnose | cytosol | 1.1.1.133 | SYN6312_RS02470 | -
1D-myo-Inositol 3-phosphate phosphohydrolase | H2O + Inositol 3-phosphate → Phosphate + L-Inositol | cytosol | 3.1.3.25 | SYN6312_RS09100 and SYN6312_RS05940 | -